Phenylalanine, tyrosine and tryptophan biosynthesis - Candidatus Nitrosopumilus koreensis
KEGG pathway nkr00400
Organism: Candidatus Nitrosopumilus koreensis (Prokaryotes > Archaea > Nitrososphaerota > Nitrosopumilus)
Derived from the reference map by orthology, which does not show that the pathway is active here.
Class: Metabolism > Amino acid metabolism

[Shikimate pathway, phosphoenolpyruvate + erythrose-4P => chorismate (module M00022, partly present)]
1. Phosphoenolpyruvate + D-Erythrose 4-phosphate => 2-Dehydro-3-deoxy-D-arabino-heptonate 7-phosphate. Reaction R01826. No gene is listed for this step.
2. 2-Dehydro-3-deoxy-D-arabino-heptonate 7-phosphate => 3-Dehydroquinate. Reaction R03083. No gene is listed for this step.
3. 3-Dehydroquinate <=> 3-Dehydroshikimate. 3-Dehydroquinate <=> 3-Dehydroshikimate + H2O (R03084, EC 4.2.1.10). Catalysed by 3-dehydroquinate dehydratase I: NKOR_02855.
4. 3-Dehydroshikimate <=> Shikimate. Shikimate + NADP+ <=> 3-Dehydroshikimate + NADPH + H+ (R02413, EC 1.1.1.25). Catalysed by shikimate dehydrogenase: NKOR_02850.
5. Shikimate => Shikimate 3-phosphate. ATP + Shikimate <=> ADP + Shikimate 3-phosphate (R02412, EC 2.7.1.71). Catalysed by shikimate kinase: NKOR_02845.
6. Shikimate 3-phosphate <=> 5-O-(1-Carboxyvinyl)-3-phosphoshikimate. Phosphoenolpyruvate + Shikimate 3-phosphate <=> Orthophosphate + 5-O-(1-Carboxyvinyl)-3-phosphoshikimate (R03460, EC 2.5.1.19). Catalysed by 3-phosphoshikimate 1-carboxyvinyltransferase: NKOR_02840.
7. 5-O-(1-Carboxyvinyl)-3-phosphoshikimate => Chorismate. 5-O-(1-Carboxyvinyl)-3-phosphoshikimate <=> Chorismate + Orthophosphate (R01714, EC 4.2.3.5). Catalysed by chorismate synthase: NKOR_02835.

[Tryptophan biosynthesis, chorismate => tryptophan (module M00023, partly present)]
1. Chorismate => Anthranilate. Chorismate + Ammonia <=> Anthranilate + Pyruvate + H2O (R00985, EC 4.1.3.27). Catalysed by anthranilate synthase component I: NKOR_05130; anthranilate synthase component II: NKOR_05135. Alternatively: Chorismate + L-Glutamine <=> Anthranilate + Pyruvate + L-Glutamate (R00986, EC 4.1.3.27). Catalysed by anthranilate synthase component I: NKOR_05130; anthranilate synthase component II: NKOR_05135.
2. Anthranilate <=> N-(5-Phospho-D-ribosyl)anthranilate. N-(5-Phospho-D-ribosyl)anthranilate + Diphosphate <=> Anthranilate + 5-Phospho-alpha-D-ribose 1-diphosphate (R01073, EC 2.4.2.18). Catalysed by anthranilate phosphoribosyltransferase: NKOR_05140.
3. N-(5-Phospho-D-ribosyl)anthranilate <=> 1-(2-Carboxyphenylamino)-1-deoxy-D-ribulose 5-phosphate. Reaction R03509. No gene is listed for this step.
4. 1-(2-Carboxyphenylamino)-1-deoxy-D-ribulose 5-phosphate <=> Indoleglycerol phosphate. 1-(2-Carboxyphenylamino)-1-deoxy-D-ribulose 5-phosphate <=> Indoleglycerol phosphate + CO2 + H2O (R03508, EC 4.1.1.48). Catalysed by indole-3-glycerol phosphate synthase: NKOR_05145.
5. Indoleglycerol phosphate <=> L-Tryptophan. L-Serine + Indoleglycerol phosphate <=> L-Tryptophan + D-Glyceraldehyde 3-phosphate + H2O (R02722, EC 4.2.1.20). Catalysed by tryptophan synthase alpha chain: NKOR_05155; tryptophan synthase beta chain: NKOR_05150.

[Further reactions]
- Prephenate => Phenylpyruvate. Prephenate <=> Phenylpyruvate + H2O + CO2 (R01373, EC 4.2.1.51). Catalysed by prephenate dehydratase: NKOR_08525.
- Phenylpyruvate <=> L-Phenylalanine. L-Phenylalanine + 2-Oxoglutarate <=> Phenylpyruvate + L-Glutamate (R00694, EC 2.6.1.1, 2.6.1.9). Catalysed by aspartate aminotransferase: NKOR_02830, NKOR_04875; histidinol-phosphate aminotransferase: NKOR_08465.
- Prephenate <=> 3-(4-Hydroxyphenyl)pyruvate. Prephenate + NAD+ <=> 3-(4-Hydroxyphenyl)pyruvate + CO2 + NADH + H+ (R01728, EC 1.3.1.12). Catalysed by prephenate dehydrogenase: NKOR_02825.
- 3-(4-Hydroxyphenyl)pyruvate <=> L-Tyrosine. L-Tyrosine + 2-Oxoglutarate <=> 3-(4-Hydroxyphenyl)pyruvate + L-Glutamate (R00734, EC 2.6.1.1, 2.6.1.9). Catalysed by aspartate aminotransferase: NKOR_02830, NKOR_04875; histidinol-phosphate aminotransferase: NKOR_08465.
- L-Arogenate => L-Phenylalanine. L-Arogenate <=> L-Phenylalanine + H2O + CO2 (R00691, EC 4.2.1.51). Catalysed by prephenate dehydratase: NKOR_08525.
- Indoleglycerol phosphate <=> Indole. Indoleglycerol phosphate <=> Indole + D-Glyceraldehyde 3-phosphate (R02340, EC 4.2.1.20). Catalysed by tryptophan synthase alpha chain: NKOR_05155; tryptophan synthase beta chain: NKOR_05150.
- Indole => L-Tryptophan. L-Serine + Indole <=> L-Tryptophan + H2O (R00674, EC 4.2.1.20). Catalysed by tryptophan synthase alpha chain: NKOR_05155; tryptophan synthase beta chain: NKOR_05150.
- 6-Deoxy-5-ketofructose 1-phosphate + L-Aspartate 4-semialdehyde => 2-Amino-3,7-dideoxy-D-threo-hept-6-ulosonic acid. L-Aspartate 4-semialdehyde + 6-Deoxy-5-ketofructose 1-phosphate <=> 2-Amino-3,7-dideoxy-D-threo-hept-6-ulosonic acid + Hydroxypyruvaldehyde phosphate (R08568, EC 2.2.1.10). Catalysed by fructose-bisphosphate aldolase / 2-amino-3,7-dideoxy-D-threo-hept-6-ulosonate synthase: NKOR_02865.
- 2-Amino-3,7-dideoxy-D-threo-hept-6-ulosonic acid => 3-Dehydroquinate. 2-Amino-3,7-dideoxy-D-threo-hept-6-ulosonic acid + H2O + NAD+ <=> 3-Dehydroquinate + Ammonia + NADH + H+ (R08569, EC 1.4.1.24). Catalysed by 3-dehydroquinate synthase II: NKOR_02860.
